Organism: Floricoccus tropicus. Proteins placed by automatic annotation (unreviewed entries).

Sub-pathway: L-glutamate 5-semialdehyde from L-glutamate
Step 1 of 2: glutamate 5-kinase (EC 2.7.2.11). Genes: proB (BG261_03445, A0A1E8GN34)
  L-glutamate + ATP = L-glutamyl 5-phosphate + ADP [RHEA:14877]
Step 2 of 2: glutamate-5-semialdehyde dehydrogenase (EC 1.2.1.41). Genes: proA (BG261_03440, A0A1E8GN26)
  L-glutamate 5-semialdehyde + phosphate + NADP(+) = L-glutamyl 5-phosphate + NADPH + H(+) [RHEA:19541]

Sub-pathway: L-proline from L-glutamate 5-semialdehyde
Step 1 of 1: pyrroline-5-carboxylate reductase (EC 1.5.1.2). Genes: proC (BG261_07825, A0A1E8GIX3)
  L-proline + NADP(+) = (S)-1-pyrroline-5-carboxylate + NADPH + 2 H(+) [RHEA:14109]
  L-proline + NAD(+) = (S)-1-pyrroline-5-carboxylate + NADH + 2 H(+) [RHEA:14105]

Pathway: L-proline biosynthesis (amino-acid biosynthesis) in Floricoccus tropicus.
